L-Cysteine Degradation (SMP0501644)

Organism: Fusobacterium gonidiaformans 3-1-5R
Category: Metabolite Pathway / Metabolic
Propagated by homology from SMP0002122

Description:
The degradation of cysteine starts with L-cysteine reacting with l-cysteine desulfhydrase resulting in the release of a hydrogen sulfide, a hydrogen ion and a a 2-aminoprop-2-enoate. The latter compound in turn reacts spontaneously to form a 2-iminopropanoate. This compound in turn reacts spontaneously with water and a hydrogen ion resulting in the release of ammonium and pyruvate.

Genes in the diagram:
FSBG_00049

Compounds and other labels in the diagram:
2-aminoprop-2-enoate; 2-iminopropanoate; Ammonium; Hydrogen Ion; Hydrogen sulfide; L-Cysteine; Pyruvic acid; Water

Reactions among these elements:
1. 2-aminoprop-2-enoate => 2-iminopropanoate
2. 2-iminopropanoate + Water + Hydrogen Ion => Ammonium + Pyruvic acid